Organism: Aegilops tauschii
Source: MapMan bin assignment (PLAZA 5.0)

Genes assigned to this bin (5):
AET1Gv20550600, AET2Gv20306900, AET3Gv20046800, AET3Gv20377300, AET5Gv20124100

MapMan bin: Protein biosynthesis > aminoacyl-tRNA synthetase activities > leucine-tRNA ligase
Identifier: 17.2.12
Parent bin: Protein biosynthesis > aminoacyl-tRNA synthetase activities
